# Carbohydrate metabolism > starch metabolism

Organism: Petunia axillaris
Source: MapMan bin assignment (PLAZA 5.0)

Carbohydrate metabolism > starch metabolism > granule initiation (5):
Peaxi162Scf00015g00335, Peaxi162Scf00026g02226, Peaxi162Scf00209g00610, Peaxi162Scf00847g00313, Peaxi162Scf01131g00117

Carbohydrate metabolism > starch metabolism > biosynthesis (18):
Peaxi162Scf01336g00022, Peaxi162Scf00192g00524, Peaxi162Scf00291g00310, Peaxi162Scf00111g00412, Peaxi162Scf00281g00319, Peaxi162Scf00129g00129, Peaxi162Scf00016g00062, Peaxi162Scf01102g00005, Peaxi162Scf00074g00132, Peaxi162Scf00235g00519, Peaxi162Scf00740g00124, Peaxi162Scf00893g00013, Peaxi162Scf01205g00151, Peaxi162Scf00889g00224, Peaxi162Scf00104g00022, Peaxi162Scf00303g00066, Peaxi162Scf00068g00019, Peaxi162Scf01159g00228

Carbohydrate metabolism > starch metabolism > degradation (31):
Peaxi162Scf00002g04713, Peaxi162Scf00007g01343, Peaxi162Scf00064g01132, Peaxi162Scf00102g00077, Peaxi162Scf00116g01620, Peaxi162Scf00125g01022, Peaxi162Scf00164g00116, Peaxi162Scf00174g00137, Peaxi162Scf00209g00331, Peaxi162Scf00252g00081, Peaxi162Scf00252g00712, Peaxi162Scf00252g00816, Peaxi162Scf00263g00323, Peaxi162Scf00286g00547, Peaxi162Scf00314g10019, Peaxi162Scf00321g00215, Peaxi162Scf00323g00517, Peaxi162Scf00386g00222, Peaxi162Scf00394g00813, Peaxi162Scf00451g00330, Peaxi162Scf00515g00133, Peaxi162Scf00700g00625, Peaxi162Scf00715g00215, Peaxi162Scf00715g00216, Peaxi162Scf00739g00012,
Peaxi162Scf00893g00434, Peaxi162Scf00926g00112, Peaxi162Scf00937g00013, Peaxi162Scf00982g00216, Peaxi162Scf00991g00317, Peaxi162Scf01017g00016

Identifier: 3.2
Parent bin: Carbohydrate metabolism
Child terms with annotated genes: Carbohydrate metabolism > starch metabolism > granule initiation (5); Carbohydrate metabolism > starch metabolism > biosynthesis (18); Carbohydrate metabolism > starch metabolism > degradation (31)
